Organism: Rudaeicoccus suwonensis. Proteins placed by automatic annotation (unreviewed entries).

Member: pyridoxal 5'-phosphate synthase (glutamine hydrolyzing) (EC 4.3.3.6). Genes: pdxS (BKA23_1714, A0A561EBB6)
  aldehydo-D-ribose 5-phosphate + D-glyceraldehyde 3-phosphate + L-glutamine = pyridoxal 5'-phosphate + L-glutamate + phosphate + 3 H2O + H(+) [RHEA:31507]
Member: pyridoxal 5'-phosphate synthase (glutamine hydrolyzing) (EC 4.3.3.6); glutaminase (EC 3.5.1.2). Genes: pdxT (BKA23_1708, A0A561EB98)
  aldehydo-D-ribose 5-phosphate + D-glyceraldehyde 3-phosphate + L-glutamine = pyridoxal 5'-phosphate + L-glutamate + phosphate + 3 H2O + H(+) [RHEA:31507]
  L-glutamine + H2O = L-glutamate + NH4(+) [RHEA:15889]

Pathway: pyridoxal 5'-phosphate biosynthesis (cofactor biosynthesis) in Rudaeicoccus suwonensis.
